One subsystem of EMBL GEMs Acetomicrobium mobile DSM 13181, a genome-scale metabolic model of Acetomicrobium mobile DSM 13181: 11 reactions and 12 genes.
The model file names no subsystems; reactions are grouped by the subsystem or pathway that their identifiers have in BiGG, VMH, KEGG or MetaCyc, so a group may be only a fragment of its pathway.

1. Acetate kinase, EC 2.7.2.15
   Acetate + ATP ⇌ Acetyl phosphate + ADP  (cytosol)
   Genes: WP_014806496.1 or WP_014807094.1

2. Phosphotransacetylase, EC 2.3.1.8
   Acetyl-CoA + Phosphate ⇌ Acetyl phosphate + Coenzyme A  (cytosol)
   Genes: WP_014807666.1

3. Lactate racemase, EC 5.1.2.1
   L-Lactate ⇌ D-Lactate  (cytosol)
   Genes: WP_014807209.1

4. D-Lactaldehyde NAD+ oxidoreductase (glutathione-formylating)
   Reduced glutathione + D-Lactaldehyde + Nicotinamide adenine dinucleotide ⇌ H+ + (R)-S-Lactoylglutathione + Nicotinamide adenine dinucleotide - reduced  (cytosol)

5. Oxaloacetate decarboxylase, EC 4.1.1.3
   H+ + Oxaloacetate → CO2 + Pyruvate  (cytosol)
   Genes: WP_014806563.1

6. Pyruvate formate lyase, EC 2.3.1.54
   Coenzyme A + Pyruvate → Acetyl-CoA + Formate  (cytosol)
   Genes: (WP_014807757.1 and WP_071778401.1) or (WP_014807758.1 and WP_052312704.1)

7. Acetaldehyde dehydrogenase (acetylating), EC 1.2.1.10
   Acetaldehyde + Coenzyme A + Nicotinamide adenine dinucleotide ⇌ Acetyl-CoA + H+ + Nicotinamide adenine dinucleotide - reduced  (cytosol)
   Genes: WP_014807129.1

8. Acetaldehyde dehydrogenase
   Acetyl-CoA + 2 H+ + 2 Nicotinamide adenine dinucleotide - reduced → Coenzyme A + Ethanol + 2 Nicotinamide adenine dinucleotide  (cytosol)
   Genes: WP_014807129.1

9. Alcohol dehydrogenase (ethanol), EC 1.1.1.71
   Ethanol + Nicotinamide adenine dinucleotide ⇌ Acetaldehyde + H+ + Nicotinamide adenine dinucleotide - reduced  (cytosol)
   Genes: WP_014807129.1 or WP_014807151.1

10. Alcohol dehydrogenase  reverse rxn  acetaldehyde   ethanol, EC 1.1.1.71
   Acetaldehyde + H+ + Nicotinamide adenine dinucleotide - reduced → Ethanol + Nicotinamide adenine dinucleotide  (cytosol)
   Genes: WP_014807129.1

11. Pyruvate synthase
   Coenzyme A + 2 Flavodoxin semi oxidized + Pyruvate → Acetyl-CoA + CO2 + 2 Flavodoxin reduced + H+  (cytosol)
   Genes: WP_014807565.1

Genes: WP_014807129.1, WP_014806496.1, WP_014807094.1, WP_014807151.1, WP_014807209.1, WP_014806563.1, WP_014807757.1, WP_071778401.1, WP_014807758.1, WP_052312704.1, WP_014807565.1, WP_014807666.1

Subsystem: Pyruvate metabolism